Citrate cycle (TCA cycle) - Achromobacter spanius
KEGG pathway asw00020
Organism: Achromobacter spanius (Prokaryotes > Bacteria > Betaproteobacteria > Achromobacter)
Derived from the reference map by orthology, which does not show that the pathway is active here.
Class: Metabolism > Carbohydrate metabolism

[Citrate cycle (TCA cycle, Krebs cycle) (module M00009, complete in this genome)]
(1) Acetyl-CoA + Oxaloacetate <=> Citrate. Citrate + CoA <=> Acetyl-CoA + H2O + Oxaloacetate (R00351, EC 2.3.3.1, 2.3.3.5). Catalysed by citrate synthase: CVS48_09115, gltA (CVS48_27885); 2-methylcitrate synthase: CVS48_27930.
(2) Citrate <=> Isocitrate. Citrate <=> cis-Aconitate + H2O (R01325, EC 4.2.1.3). Catalysed by aconitate hydratase: acnA (CVS48_12260), acnA (CVS48_23530); aconitate hydratase 2 / 2-methylisocitrate dehydratase: acnB (CVS48_23475). Then: Isocitrate <=> cis-Aconitate + H2O (R01900, EC 4.2.1.3). Catalysed by aconitate hydratase: acnA; aconitate hydratase 2 / 2-methylisocitrate dehydratase: acnB. Alternatively: Citrate <=> Isocitrate (R01324, EC 4.2.1.3). Catalysed by aconitate hydratase: acnA; aconitate hydratase 2 / 2-methylisocitrate dehydratase: acnB.
(3) Isocitrate => 2-Oxoglutarate. Isocitrate + NADP+ <=> Oxalosuccinate + NADPH + H+ (R01899, EC 1.1.1.42). Catalysed by isocitrate dehydrogenase: CVS48_00350, CVS48_18030. Then: Oxalosuccinate <=> 2-Oxoglutarate + CO2 (R00268, EC 1.1.1.42). Catalysed by isocitrate dehydrogenase: CVS48_00350, CVS48_18030. Alternatively: Isocitrate + NADP+ <=> 2-Oxoglutarate + CO2 + NADPH + H+ (R00267, EC 1.1.1.42). Catalysed by isocitrate dehydrogenase: CVS48_00350, CVS48_18030.
(4) 2-Oxoglutarate + Enzyme N6-(lipoyl)lysine => [Dihydrolipoyllysine-residue succinyltransferase] S-succinyldihydrolipoyllysine. 2-Oxoglutarate + Thiamin diphosphate <=> 3-Carboxy-1-hydroxypropyl-ThPP + CO2 (R00621, EC 1.2.4.2). Catalysed by 2-oxoglutarate dehydrogenase E1 component: sucA (CVS48_27810). Then: 3-Carboxy-1-hydroxypropyl-ThPP + Enzyme N6-(lipoyl)lysine <=> [Dihydrolipoyllysine-residue succinyltransferase] S-succinyldihydrolipoyllysine + Thiamin diphosphate (R03316, EC 1.2.4.2). Catalysed by 2-oxoglutarate dehydrogenase E1 component: sucA. Alternatively: 2-Oxoglutarate + Enzyme N6-(lipoyl)lysine <=> [Dihydrolipoyllysine-residue succinyltransferase] S-succinyldihydrolipoyllysine + CO2 (R01700, EC 1.2.4.2). Catalysed by 2-oxoglutarate dehydrogenase E1 component: sucA.
(5) [Dihydrolipoyllysine-residue succinyltransferase] S-succinyldihydrolipoyllysine <=> Succinyl-CoA + Enzyme N6-(dihydrolipoyl)lysine. Succinyl-CoA + Enzyme N6-(dihydrolipoyl)lysine <=> CoA + [Dihydrolipoyllysine-residue succinyltransferase] S-succinyldihydrolipoyllysine (R02570, EC 2.3.1.61). Catalysed by 2-oxoglutarate dehydrogenase E2 component (dihydrolipoamide succinyltransferase): CVS48_27805.
(6) Enzyme N6-(dihydrolipoyl)lysine <=> Enzyme N6-(lipoyl)lysine. Enzyme N6-(dihydrolipoyl)lysine + NAD+ <=> Enzyme N6-(lipoyl)lysine + NADH + H+ (R07618, EC 1.8.1.4). Catalysed by dihydrolipoyl dehydrogenase: lpdA (CVS48_09270), lpdA (CVS48_16085), lpdA (CVS48_16690), CVS48_19750, lpdA (CVS48_27800).
(7) Succinyl-CoA <=> Succinate. ATP + Succinate + CoA <=> ADP + Orthophosphate + Succinyl-CoA (R00405, EC 6.2.1.5). Catalysed by succinyl-CoA synthetase alpha subunit: CVS48_26815; succinyl-CoA synthetase beta subunit: CVS48_26820. Alternatively: Succinyl-CoA + Acetate <=> Acetyl-CoA + Succinate (R10343, EC 2.8.3.18). Catalysed by succinyl-CoA:acetate CoA-transferase: CVS48_14270.
(8) Succinate <=> Fumarate. Quinone + Succinate <=> Hydroquinone + Fumarate (R02164, EC 1.3.5.1). Catalysed by succinate dehydrogenase flavoprotein subunit: CVS48_27900; succinate dehydrogenase iron-sulfur subunit: sdhB (CVS48_27895); succinate dehydrogenase cytochrome b subunit: sdhC (CVS48_27910); succinate dehydrogenase membrane anchor subunit: sdhD (CVS48_27905).
(9) Fumarate <=> (S)-Malate. (S)-Malate <=> Fumarate + H2O (R01082, EC 4.2.1.2). Catalysed by fumarate hydratase, class I: CVS48_01935, CVS48_11805; fumarate hydratase, class II: fumC (CVS48_01790).
(10) (S)-Malate <=> Oxaloacetate. (S)-Malate + NAD+ <=> Oxaloacetate + NADH + H+ (R00342, EC 1.1.1.37). Catalysed by malate dehydrogenase: CVS48_27920.

[Pyruvate oxidation, pyruvate => acetyl-CoA (module M00307, complete in this genome)]
(1) Pyruvate + Thiamin diphosphate => 2-(alpha-Hydroxyethyl)thiamine diphosphate. Pyruvate + Thiamin diphosphate <=> 2-(alpha-Hydroxyethyl)thiamine diphosphate + CO2 (R00014, EC 1.2.4.1). Catalysed by pyruvate dehydrogenase E1 component: aceE (CVS48_15590), aceE (CVS48_16680), CVS48_27860.
(2) 2-(alpha-Hydroxyethyl)thiamine diphosphate + Enzyme N6-(lipoyl)lysine <=> [Dihydrolipoyllysine-residue acetyltransferase] S-acetyldihydrolipoyllysine + Thiamin diphosphate (R03270, EC 1.2.4.1). Catalysed by pyruvate dehydrogenase E1 component: aceE, CVS48_27860.
(3) [Dihydrolipoyllysine-residue acetyltransferase] S-acetyldihydrolipoyllysine <=> Acetyl-CoA + Enzyme N6-(dihydrolipoyl)lysine. Acetyl-CoA + Enzyme N6-(dihydrolipoyl)lysine <=> CoA + [Dihydrolipoyllysine-residue acetyltransferase] S-acetyldihydrolipoyllysine (R02569, EC 2.3.1.12). Catalysed by pyruvate dehydrogenase E2 component (dihydrolipoyllysine-residue acetyltransferase): CVS48_08920, CVS48_09275, aceF (CVS48_16685).
Alternative to steps 1-3: Pyruvate => Acetyl-CoA. Pyruvate + CoA + NAD+ <=> Acetyl-CoA + CO2 + NADH + H+ (R00209, EC 1.2.1.104). Catalysed by pyruvate dehydrogenase E1 component: aceE, CVS48_27860; dihydrolipoyl dehydrogenase: lpdA, CVS48_19750; pyruvate dehydrogenase E2 component (dihydrolipoyllysine-residue acetyltransferase): CVS48_08920, CVS48_09275, aceF.
(4) Enzyme N6-(dihydrolipoyl)lysine <=> Enzyme N6-(lipoyl)lysine. Reaction R07618 (lpdA, CVS48_19750), as in step 6 of module M00009.

[Further reactions]
Oxaloacetate => Phosphoenolpyruvate. GTP + Oxaloacetate <=> GDP + Phosphoenolpyruvate + CO2 (R00431, EC 4.1.1.32). Catalysed by phosphoenolpyruvate carboxykinase (GTP): CVS48_15665.
Oxaloacetate => Phosphoenolpyruvate. ITP + Oxaloacetate <=> IDP + Phosphoenolpyruvate + CO2 (R00726, EC 4.1.1.32). Catalysed by phosphoenolpyruvate carboxykinase (GTP): CVS48_15665.

[Modules complete in this genome]
Citrate cycle, first carbon oxidation, oxaloacetate => 2-oxoglutarate (M00010)
Citrate cycle, second carbon oxidation, 2-oxoglutarate => oxaloacetate (M00011)
Gluconeogenesis, oxaloacetate => fructose-6P (M00003)
Citrate cycle (TCA cycle, Krebs cycle) (M00009)
Pyruvate oxidation, pyruvate => acetyl-CoA (M00307)
Methylcitrate cycle (M00982)
